Organism: Candidatus Nitrotoga arctica 6680, genome GCF_918378365.1 (Betaproteobacteria); 7 of 12 orthologous groups of one pathway present.

- RlmE, 23S rRNA U2552 (ribose-2'-O)-methylase RlmE/FtsJ (COG0293; EC 2.1.1.166): MKZ32_RS11895 (WP_239797463.1, 214 aa)
  uridine(2552) in 23S rRNA + S-adenosyl-L-methionine = 2'-O-methyluridine(2552) in 23S rRNA + S-adenosyl-L-homocysteine + H(+)
- RlmH, 23S rRNA pseudoU1915 N3-methylase RlmH (COG1576; EC 2.1.1.177): MKZ32_RS00960 (WP_239795551.1, 156 aa)
  pseudouridine(1915) in 23S rRNA + S-adenosyl-L-methionine = N(3)-methylpseudouridine(1915) in 23S rRNA + S-adenosyl-L-homocysteine + H(+)
- RlmK, 23S rRNA G2069 N7-methylase RlmK or C1962 C5-methylase RlmI (COG1092; EC 2.1.1.264): MKZ32_RS15020 (WP_239798012.1, 395 aa)
  guanosine(2069) in 23S rRNA + S-adenosyl-L-methionine = N(2)-methylguanosine(2069) in 23S rRNA + S-adenosyl-L-homocysteine + H(+)
- RlmL, 23S rRNA G2445 N2-methylase RlmL (COG0116; EC 2.1.1.173): MKZ32_RS14610 (WP_239797936.1, 380 aa)
  guanosine(2445) in 23S rRNA + S-adenosyl-L-methionine = N(2)-methylguanosine(2445) in 23S rRNA + S-adenosyl-L-homocysteine + H(+)
- RlmM, 23S rRNA C2498 (ribose-2'-O)-methylase RlmM (COG2933; EC 2.1.1.186): MKZ32_RS05805 (WP_239796397.1, 345 aa)
  cytidine(2498) in 23S rRNA + S-adenosyl-L-methionine = 2'-O-methylcytidine(2498) in 23S rRNA + S-adenosyl-L-homocysteine + H(+)
- RlmN, 23S rRNA A2503 and tRNA A37 adenine C2-methylase RlmN (COG0820; EC 2.1.1.192): MKZ32_RS08020 (WP_239796798.1, 360 aa)
  (1) adenosine(2503) in 23S rRNA + 2 reduced [2Fe-2S]-[ferredoxin] + 2 S-adenosyl-L-methionine = 2-methyladenosine(2503) in 23S rRNA + 5'-deoxyadenosine + L-methionine + 2 oxidized [2Fe-2S]-[ferredoxin] + S-adenosyl-L-homocysteine. (2) adenosine(37) in tRNA + 2 reduced [2Fe-2S]-[ferredoxin] + 2 S-adenosyl-L-methionine = 2-methyladenosine(37) in tRNA + 5'-deoxyadenosine + L-methionine + 2 oxidized [2Fe-2S]-[ferredoxin] + S-adenosyl-L-homocysteine
- RluA, 23S rRNA- or tRNA-specific pseudouridine synthase RluA (COG0564; EC 5.4.99.28;EC 5.4.99.29): MKZ32_RS05210 (WP_239796288.1, 349 aa), MKZ32_RS08980 (WP_239796963.1, 313 aa)
  uridine(32) in tRNA = pseudouridine(32) in tRNA; uridine(746) in 23S rRNA = pseudouridine(746) in 23S rRNA
Not found in this genome: RlmF (COG3129), RlmJ (COG2961), RlhA (COG0826), MrnC (COG1939), YhaM (COG3481)

Pathway or system: 23S rRNA modification.
